Organism: Novisyntrophococcus fermenticellae JN500902, genome GCF_018866245.1 (Clostridia); 4 of 6 orthologous groups of one pathway present.

- PpsA, Phosphoenolpyruvate synthase/pyruvate phosphate dikinase (COG0574; EC 2.7.9.1;EC 2.7.9.2): KNL20_RS11210 (WP_230397835.1, 875 aa), KNL20_RS12595 (WP_230398083.1, 857 aa)
  pyruvate + phosphate + ATP = phosphoenolpyruvate + AMP + diphosphate + H(+); pyruvate + ATP + H2O = phosphoenolpyruvate + AMP + phosphate + 2 H(+)
- PckA, Phosphoenolpyruvate carboxykinase, ATP-dependent (COG1866; EC 4.1.1.49): KNL20_RS06690 (WP_230399824.1, 528 aa)
  oxaloacetate + ATP = phosphoenolpyruvate + ADP + CO2
- FbpC, Fructose-1,6-bisphosphatase (COG3855; EC 3.1.3.11): KNL20_RS02725 (WP_230399122.1, 649 aa)
  beta-D-fructose 1,6-bisphosphate + H2O = beta-D-fructose 6-phosphate + phosphate
- SuhB, Archaeal fructose-1,6-bisphosphatase (COG0483; EC 3.1.3.11): KNL20_RS14605 (WP_230398462.1, 259 aa)
  beta-D-fructose 1,6-bisphosphate + H2O = beta-D-fructose 6-phosphate + phosphate
Not found in this genome: PckG (COG1274), Fbp (COG0158)

Pathway or system: Gluconeogenesis.
